L-leucine degradation IV (Stickland reaction) in Hypericibacter adhaerens
Subsystem of Hypericibacter-adhaerens (paromita98/RECONSTRUCTION-OF-GENOME-SCALE-METABOLIC-MODEL), a genome-scale metabolic model of Hypericibacter adhaerens. It holds 3 reactions and 1 gene.

reaction | equation | compartment | EC | gene rule | PMID
L-Leucine:2-oxoglutarate aminotransferase | 2-Oxoglutarate + L-Leucine <-> L-Glutamate + 4MOP | cytosol | 2.6.1.42 | NZ_CP042582_1_1066852_1067685 | -
L-Valine:2-oxoglutarate aminotransferase | 2-Oxoglutarate + L-Valine <-> L-Glutamate + 3-Methyl-2-oxobutanoate | cytosol | 2.6.1.42 | NZ_CP042582_1_1066852_1067685 | -
L-Isoleucine:2-oxoglutarate aminotransferase | 2-Oxoglutarate + L-Isoleucine <-> L-Glutamate + 3MOP | cytosol | 2.6.1.42 | NZ_CP042582_1_1066852_1067685 | -